7-cyano-7-deazaguanine biosynthesis in Leisingera methylohalidivorans DSM 14336

Class: Purine metabolism. Proteins placed by automatic annotation (unreviewed entries).

Member: 6-carboxytetrahydropterin synthase (EC 4.1.2.50). Genes: METH_07025 (V9VP58)
  7,8-dihydroneopterin 3'-triphosphate + H2O = 6-carboxy-5,6,7,8-tetrahydropterin + triphosphate + acetaldehyde + 2 H(+) [RHEA:27966]
Member: 7-carboxy-7-deazaguanine synthase (EC 4.3.99.3). Genes: queE (METH_07020, V9VT23)
  6-carboxy-5,6,7,8-tetrahydropterin + H(+) = 7-carboxy-7-carbaguanine + NH4(+) [RHEA:27974]
Member: 7-cyano-7-deazaguanine synthase (EC 6.3.4.20). Genes: queC (METH_07030, V9VUC3)
  7-carboxy-7-carbaguanine + NH4(+) + 2 ATP = 7-cyano-7-carbaguanine + 2 AMP + 2 diphosphate + 2 H(+) [RHEA:27982]
